Starch and sucrose metabolism in Bifidobacterium cuniculi LMG 10738
Subsystem of EMBL GEMs Bifidobacterium cuniculi LMG 10738, a genome-scale metabolic model of Bifidobacterium cuniculi LMG 10738. It holds 3 reactions and 6 genes.
The model file names no subsystems; reactions are grouped by the subsystem or pathway that their identifiers have in BiGG, VMH, KEGG or MetaCyc, so a group may be only a fragment of its pathway.

1. Beta-glucosidase (BGLA), EC 3.2.1.74
   H2O + Cellobiose → 2 D-Glucose  (cytosol)
   Genes: WP_033516363.1 or WP_033516947.1

2. Beta-glucoside kinase (BGLK)
   ATP + H2O + Cellobiose → ADP + D-Glucose 6-phosphate + D-Glucose + H+  (cytosol)
   Genes: WP_033516943.1

3. Alpha glucosidase (MALT), EC 3.2.1.20
   H2O + Maltose → 2 D-Glucose  (cytosol)
   Genes: WP_033515677.1 or WP_033515691.1 or WP_033518181.1

Genes: WP_033516363.1, WP_033516947.1, WP_033516943.1, WP_033515677.1, WP_033515691.1, WP_033518181.1